Carbon fixation pathways in prokaryotes - Rasiella rasia
KEGG pathway mgel00720
Organism: Rasiella rasia (Prokaryotes > Bacteria > Bacteroidota > Rasiella)
The steps and any description are KEGG's general ones. This genome's genes are matched to them by orthology.
Only part of this genome's gene assignments is listed here.
Class: Metabolism > Energy metabolism

Carbon fixation is an important pathway for autotrophs living in various environments. Plants and cyanobacteria fix CO2 as organic compounds using solar energy mainly by the reductive pentose phosphate cycle (also called Calvin cycle, Calvin-Benson cycle, or Calvin-Benson-Bassham cycle). There are, at least, five additional carbon fixation pathways known to exist in autotrophic bacteria and archaea, which differ in reducing compounds, energy source, and oxygen sensitivity of enzymes. (i) The reductive citric acid cycle (Arnon-Buchanan cycle) is found in microaerophiles and anaerobes, such as green sulfur bacteria. In one complete turn of this cycle, four molecules of CO2 are fixed by the enzymes that are sensitive to oxygen, resulting in the production of one molecule of oxaloacetate, which is itself an intermediate of the cycle. (ii) The reductive acetyl-CoA pathway (Wood-Ljungdahl pathway) is found in strictly anaerobic bacteria and archaea (Proteobacteria, Planctomycetes, Spirochaetes, and Euryarchaeota), some of which are methane-forming. A bifunctional enzyme, carbon monoxide dehydrogenase/acetyl-CoA synthase, catalyzes the reactions from CO2 to CO and from CO2 to a methyl group, and then to generate acetyl-CoA. (iii) The 3-hydroxypropionate bicycle is found in some green non-sulphur bacteria of the family Chloroflexaceae. In one complete turn of this bicycle, three molecules of bicarbonate are converted into one molecule of pyruvate. In addition, this bicycle provides the secondary benefit of useful intermediates for biosynthesis: acetyl-CoA, glyoxylate, and succinyl-CoA. (iv) The hydroxypropionate-hydroxybutyrate cycle is found in aerobic Crenarchaeota, Acidianus, Metallosphaera, and Sulfolobales. Some of the intermediates and the carboxylation reactions are the same as in the 3-hydroxypropionate bicycle. One complete turn of this cycle generates two molecules of acetyl-CoA, one of which is reutilized in the the cycle and the other is removed for cell material biosynthesis. (v) The dicarboxylate-hydroxybutyrate cycle was named after its intermediates: succinate (a kind of dicarboxylate) and hydroxybutyrate. This cycle has been found only in Ignicoccus hospitals, a strictly anaerobic hyperthermophilic archaea. Recent genome study suggests that this cycle may exist in Desulfurococcales (to which Ignicoccus belongs) and Thermoproteales (a taxon close to the origin of archaea). The first half of the cycle, from acetyl-CoA to succinate-CoA, corresponds to the reductive citric acid cycle and the latter half of the cycle, from succinate-CoA to two molecules of acetyl-CoA, corresponds to the hydroxypropionate-hydroxybutyrate cycle.

Reactions:
  Acetyl-CoA => Malonyl-CoA. ATP + Acetyl-CoA + HCO3- <=> ADP + Orthophosphate + Malonyl-CoA (R00742, EC 6.4.1.2). Catalysed by acetyl-CoA carboxylase, biotin carboxylase subunit: accC (G5B37_09835); acetyl-CoA carboxylase carboxyl transferase subunit alpha: G5B37_14170; acetyl-CoA carboxylase carboxyl transferase subunit beta: G5B37_12855; acetyl-CoA carboxylase biotin carboxyl carrier protein: accB (G5B37_09840).
  (S)-Methylmalonyl-CoA => (R)-Methylmalonyl-CoA. (R)-Methylmalonyl-CoA <=> (S)-Methylmalonyl-CoA (R02765, EC 5.1.99.1). Catalysed by methylmalonyl-CoA/ethylmalonyl-CoA epimerase: mce (G5B37_09880).
  (R)-Methylmalonyl-CoA <=> Succinyl-CoA (R00833, EC 5.4.99.2). Catalysed by methylmalonyl-CoA mutase: scpA (G5B37_00365).
  Succinate <=> Fumarate. Quinone + Succinate <=> Hydroquinone + Fumarate (R02164, EC 1.3.5.1). Catalysed by succinate dehydrogenase flavoprotein subunit: G5B37_08510; succinate dehydrogenase iron-sulfur subunit: G5B37_08505; succinate dehydrogenase cytochrome b subunit: G5B37_08515.
  Fumarate <=> (S)-Malate. (S)-Malate <=> Fumarate + H2O (R01082, EC 4.2.1.2). Catalysed by fumarate hydratase, class II: fumC (G5B37_05080).
  Acetoacetyl-CoA => Acetyl-CoA. 2 Acetyl-CoA <=> CoA + Acetoacetyl-CoA (R00238, EC 2.3.1.9). Catalysed by acetyl-CoA C-acetyltransferase: G5B37_02580.
  Oxaloacetate => (S)-Malate. (S)-Malate + NAD+ <=> Oxaloacetate + NADH + H+ (R00342, EC 1.1.1.37). Catalysed by malate dehydrogenase: mdh (G5B37_06175).
  Succinate => Succinyl-CoA. ATP + Succinate + CoA <=> ADP + Orthophosphate + Succinyl-CoA (R00405, EC 6.2.1.5). Catalysed by succinyl-CoA synthetase alpha subunit: sucD (G5B37_01875); succinyl-CoA synthetase beta subunit: sucC (G5B37_05040).
  2-Oxoglutarate => Isocitrate. Isocitrate + NADP+ <=> 2-Oxoglutarate + CO2 + NADPH + H+ (R00267, EC 1.1.1.42). Catalysed by isocitrate dehydrogenase: G5B37_14285.
  Isocitrate => cis-Aconitate. Isocitrate <=> cis-Aconitate + H2O (R01900, EC 4.2.1.3). Catalysed by aconitate hydratase: G5B37_04800.
  cis-Aconitate => Citrate. Citrate <=> cis-Aconitate + H2O (R01325, EC 4.2.1.3). Catalysed by aconitate hydratase: G5B37_04800.
  5,10-Methylenetetrahydrofolate => 5-Methyltetrahydrofolate. 5-Methyltetrahydrofolate + NAD+ <=> 5,10-Methylenetetrahydrofolate + NADH + H+ (R07168, EC 1.5.1.54). Catalysed by methylenetetrahydrofolate reductase (NADH): metF (G5B37_06635).
  Acetate => Acetyl-CoA. ATP + Acetate + CoA <=> AMP + Diphosphate + Acetyl-CoA (R00235, EC 6.2.1.1). Catalysed by acetyl-CoA synthetase: acs (G5B37_09505).
